Pathway: Biotin metabolism - Baekduia sp. Peel2402
KEGG pathway baek00780
Organism: Baekduia sp. Peel2402
The steps and any description are KEGG's general ones. This genome's genes are matched to them by orthology.
Only part of this genome's gene assignments is listed here.
Class: Metabolism > Metabolism of cofactors and vitamins

Biotin (vitamin H or vitamin B7) is the essential cofactor of biotin-dependent carboxylases, such as pyruvate carboxylase and acetyl-CoA carboxylase. Mammals cannot synthesize biotin, while in bacteria, fungi, and plants it is synthesized from pimelate thioester through different pathways. In E. coli and many organisms, pimelate thioester is derived from malonyl-ACP. The pathway starts with the methylation to malonyl-ACP methyl ester, followed by the fatty acid chain elongation cycle to form pimeloyl-ACP methyl ester, which is then demethylated to form pimeloyl-ACP. Pimeloyl-ACP is converted to biotin through the final four steps in the biotin bicyclic ring assembly, which are conserved among biotin-producing organisms. In B. subtilis, biotin is derived from pimeloyl-ACP formed by oxidative cleavage of long-chain acyl-ACPs. Some bacteria synthesize biotin from pimeloyl-CoA derived from pimelate. Biotin is covalently attached to biotin-dependent carboxylase by biotin protein ligase, also known as holocarboxylase synthase in mammals, to form an active holocarboxylase. After degradation of the biotinylated carboxylase into biocytin, it is further degraded by biotinidase to release free biotin, which is recycled in holocarboxylase synthesis. Biotin is catabolized by beta-oxidation of the valeric acid side chain or oxidation of sulfur in the heterocyclic ring.

Reactions
  Malonyl-[acp] methyl ester => 3-Ketoglutaryl-[acp] methyl ester. Malonyl-[acp] methyl ester + Malonyl-[acyl-carrier protein] <=> 3-Ketoglutaryl-[acp] methyl ester + CO2 + Acyl-carrier protein (R10115, EC 2.3.1.179). Catalysed by 3-oxoacyl-[acyl-carrier-protein] synthase II: ACT01A_12465.
  Glutaryl-[acp] methyl ester => 3-Ketopimeloyl-[acp] methyl ester. Glutaryl-[acp] methyl ester + Malonyl-[acyl-carrier protein] <=> 3-Ketopimeloyl-[acp] methyl ester + CO2 + Acyl-carrier protein (R10119, EC 2.3.1.179). Catalysed by 3-oxoacyl-[acyl-carrier-protein] synthase II: ACT01A_12465.
